Carbon fixation pathways in prokaryotes - Marilutibacter alkalisoli
KEGG pathway lyj00720
Organism: Marilutibacter alkalisoli (Prokaryotes > Bacteria > other Gammaproteobacteria > Marilutibacter)
Genes are placed on KEGG's reference pathway by orthology. The organism may not use every step.
Class: Metabolism > Energy metabolism

Reductive citrate cycle (Arnon-Buchanan cycle) (module M00173, partly present):
Step 1: Acetyl-CoA => Pyruvate. Reaction R01196 or R10866. No gene is listed for this step.
Step 2: Pyruvate => Phosphoenolpyruvate. ATP + Pyruvate + H2O <=> AMP + Phosphoenolpyruvate + Orthophosphate (R00199, EC 2.7.9.2). Catalysed by pyruvate, water dikinase: ppsA (FKV23_08115).
Step 3: Phosphoenolpyruvate => Oxaloacetate. Orthophosphate + Oxaloacetate <=> H2O + Phosphoenolpyruvate + CO2 (R00345, EC 4.1.1.31). Catalysed by phosphoenolpyruvate carboxylase: FKV23_01430.
Step 4: Oxaloacetate => (S)-Malate. (S)-Malate + NAD+ <=> Oxaloacetate + NADH + H+ (R00342, EC 1.1.1.37). Catalysed by malate dehydrogenase: FKV23_11660.
Step 5: (S)-Malate <=> Fumarate. (S)-Malate <=> Fumarate + H2O (R01082, EC 4.2.1.2). Catalysed by fumarate hydratase, class I: FKV23_08980; fumarate hydratase, class II: FKV23_07400.
Step 6: Fumarate <=> Succinate. Quinone + Succinate <=> Hydroquinone + Fumarate (R02164, EC 1.3.5.1). Catalysed by succinate dehydrogenase flavoprotein subunit: FKV23_08855; succinate dehydrogenase iron-sulfur subunit: FKV23_08850; succinate dehydrogenase cytochrome b subunit: sdhC (FKV23_08865); succinate dehydrogenase membrane anchor subunit: sdhD (FKV23_08860).
Step 7: Succinate => Succinyl-CoA. ATP + Succinate + CoA <=> ADP + Orthophosphate + Succinyl-CoA (R00405, EC 6.2.1.5). Catalysed by succinyl-CoA synthetase alpha subunit: sucD (FKV23_13195); succinyl-CoA synthetase beta subunit: sucC (FKV23_13200).
Step 8: Succinyl-CoA => 2-Oxoglutarate. Reaction R01197. No gene is listed for this step.
Step 9: 2-Oxoglutarate => Isocitrate. Isocitrate + NADP+ <=> 2-Oxoglutarate + CO2 + NADPH + H+ (R00267, EC 1.1.1.42). Catalysed by isocitrate dehydrogenase: FKV23_16830.
Step 10: Isocitrate => cis-Aconitate. Isocitrate <=> cis-Aconitate + H2O (R01900, EC 4.2.1.3). Catalysed by aconitate hydratase 2 / 2-methylisocitrate dehydratase: acnB (FKV23_07805); aconitate hydratase A / 2-methylisocitrate dehydratase: acnA (FKV23_07790).
Step 11: cis-Aconitate => Citrate. Citrate <=> cis-Aconitate + H2O (R01325, EC 4.2.1.3). Catalysed by aconitate hydratase 2 / 2-methylisocitrate dehydratase: acnB; aconitate hydratase A / 2-methylisocitrate dehydratase: acnA.
Step 12: Citrate => (3S)-Citryl-CoA. Reaction R01322. No gene is listed for this step.
Step 13: (3S)-Citryl-CoA => Oxaloacetate + Acetyl-CoA. Reaction R00354. No gene is listed for this step.

Further reactions:
Acetyl-CoA => Malonyl-CoA. ATP + Acetyl-CoA + HCO3- <=> ADP + Orthophosphate + Malonyl-CoA (R00742, EC 6.4.1.2). Catalysed by acetyl-CoA carboxylase, biotin carboxylase subunit: accC (FKV23_02325); acetyl-CoA carboxylase carboxyl transferase subunit alpha: FKV23_11565; acetyl-CoA carboxylase carboxyl transferase subunit beta: FKV23_06670; acetyl-CoA carboxylase biotin carboxyl carrier protein: FKV23_02330.
Acetoacetyl-CoA => Acetyl-CoA. 2 Acetyl-CoA <=> CoA + Acetoacetyl-CoA (R00238, EC 2.3.1.9). Catalysed by acetyl-CoA C-acetyltransferase: FKV23_09960, FKV23_15890.
10-Formyltetrahydrofolate => 5,10-Methenyltetrahydrofolate. 5,10-Methenyltetrahydrofolate + H2O <=> 10-Formyltetrahydrofolate + H+ (R01655, EC 3.5.4.9). Catalysed by methylenetetrahydrofolate dehydrogenase (NADP+) / methenyltetrahydrofolate cyclohydrolase: folD (FKV23_08160).
5,10-Methenyltetrahydrofolate => 5,10-Methylenetetrahydrofolate. 5,10-Methylenetetrahydrofolate + NADP+ <=> 5,10-Methenyltetrahydrofolate + NADPH (R01220, EC 1.5.1.5). Catalysed by methylenetetrahydrofolate dehydrogenase (NADP+) / methenyltetrahydrofolate cyclohydrolase: folD.
5,10-Methylenetetrahydrofolate => 5-Methyltetrahydrofolate. 5-Methyltetrahydrofolate + NAD+ <=> 5,10-Methylenetetrahydrofolate + NADH + H+ (R07168, EC 1.5.1.54). Catalysed by methylenetetrahydrofolate reductase (NADH): metF (FKV23_03395).
Acetate => Acetyl-CoA. ATP + Acetate + CoA <=> AMP + Diphosphate + Acetyl-CoA (R00235, EC 6.2.1.1). Catalysed by acetyl-CoA synthetase: acs (FKV23_16685).
